Organism: Candidatus Arsenophonus lipoptenae. Proteins placed by automatic annotation (unreviewed entries).

Sub-pathway: lipid IV(A) from (3R)-3-hydroxytetradecanoyl-[acyl-carrier-protein] and UDP-N-acetyl-alpha-D-glucosamine
Step 1 of 6: acyl-[acyl-carrier-protein]--UDP-N-acetylglucosamine O-acyltransferase (EC 2.3.1.129). Genes: lpxA (AUT07_00014, A0A0X9VLP8)
  a (3R)-hydroxyacyl-[ACP] + UDP-N-acetyl-alpha-D-glucosamine = a UDP-3-O-[(3R)-3-hydroxyacyl]-N-acetyl-alpha-D-glucosamine + holo-[ACP] [RHEA:67812]
Step 2 of 6: UDP-3-O-acyl-N-acetylglucosamine deacetylase (EC 3.5.1.108). Genes: lpxC (AUT07_00554, A0A0X9WB36)
  a UDP-3-O-[(3R)-3-hydroxyacyl]-N-acetyl-alpha-D-glucosamine + H2O = a UDP-3-O-[(3R)-3-hydroxyacyl]-alpha-D-glucosamine + acetate [RHEA:67816]
Step 3 of 6: UDP-3-O-(3-hydroxymyristoyl)glucosamine N-acyltransferase (EC 2.3.1.191). Genes: lpxD (AUT07_00016, A0A0X9W9S1)
  a UDP-3-O-[(3R)-3-hydroxyacyl]-alpha-D-glucosamine + a (3R)-hydroxyacyl-[ACP] = a UDP-2-N,3-O-bis[(3R)-3-hydroxyacyl]-alpha-D-glucosamine + holo-[ACP] + H(+) [RHEA:53836]
  UDP-3-O-[(3R)-3-hydroxytetradecanoyl]-alpha-D-glucosamine + (3R)-hydroxytetradecanoyl-[ACP] = UDP-2-N,3-O-bis[(3R)-3-hydroxytetradecanoyl]-alpha-D-glucosamine + holo-[ACP] + H(+) [RHEA:17817]
Step 4 of 6: UDP-2,3-diacylglucosamine diphosphatase (EC 3.6.1.54). Genes: lpxH (AUT07_00367, A0A0X9W6P6)
  UDP-2-N,3-O-bis[(3R)-3-hydroxytetradecanoyl]-alpha-D-glucosamine + H2O = 2-N,3-O-bis[(3R)-3-hydroxytetradecanoyl]-alpha-D-glucosaminyl 1-phosphate + UMP + 2 H(+) [RHEA:25213]
Step 5 of 6: lipid-A-disaccharide synthase (EC 2.4.1.182). Genes: lpxB (AUT07_00013, A0A0X9VY58)
  a lipid X + a UDP-2-N,3-O-bis[(3R)-3-hydroxyacyl]-alpha-D-glucosamine = a lipid A disaccharide + UDP + H(+) [RHEA:67828]
  2-N,3-O-bis[(3R)-3-hydroxytetradecanoyl]-alpha-D-glucosaminyl 1-phosphate + UDP-2-N,3-O-bis[(3R)-3-hydroxytetradecanoyl]-alpha-D-glucosamine = lipid A disaccharide (E. coli) + UDP + H(+) [RHEA:22668]
Step 6 of 6: tetraacyldisaccharide 4'-kinase (EC 2.7.1.130). Genes: lpxK (AUT07_00565, A0A0X9W3M3)
  a lipid A disaccharide + ATP = a lipid IVA + ADP + H(+) [RHEA:67840]

Pathway: lipid IV(A) biosynthesis (glycolipid biosynthesis) in Candidatus Arsenophonus lipoptenae.
